One subsystem of EMBL GEMs Cellulophaga algicola DSM 14237, a genome-scale metabolic model of Cellulophaga algicola DSM 14237: 26 reactions and 29 genes.
The model file names no subsystems; reactions are grouped by the subsystem or pathway that their identifiers have in BiGG, VMH, KEGG or MetaCyc, so a group may be only a fragment of its pathway.

reaction | equation | compartment | EC | gene rule | PMID
Acetylornithine deacetylase | N2-Acetyl-L-ornithine + H2O => Acetate + Ornithine | cytosol | 3.5.1.16 | WP_013549775.1 | -
Ornithine carbamoyltransferase | Carbamoyl phosphate + Ornithine <=> L-Citrulline + H+ + Phosphate | cytosol | 2.1.3.3 | WP_013549773.1 | -
Argininosuccinate synthase | L-Aspartate + ATP + L-Citrulline => AMP + N(omega)-(L-Arginino)succinate + H+ + Diphosphate | cytosol | 6.3.4.5 | WP_013549767.1 | -
Argininosuccinate lyase | N(omega)-(L-Arginino)succinate <=> L-Arginine + Fumarate | cytosol | 4.3.2.1 | WP_013549776.1 | -
Arginine decarboxylase | L-Arginine + H+ => Agmatine + CO2 | cytosol | 4.1.1.19 | WP_013550611.1 | -
Agmatinase | Agmatine + H2O => Putrescine + Urea | cytosol | 3.5.3.11 | WP_013550612.1 | -
Putrescine Transaminase | 2-Oxoglutarate + Putrescine => 4-Aminobutanal + L-Glutamate | cytosol | 2.6.1.82 | WP_013551485.1 | -
N-acetylglutamate synthase | Acetyl-CoA + L-Glutamate => N-Acetyl-L-glutamate + Coenzyme A + H+ | cytosol | 2.3.1.1 | WP_013552966.1 | -
Acetylglutamate kinase | N-Acetyl-L-glutamate + ATP => N-Acetyl-L-glutamyl 5-phosphate + ADP | cytosol | 2.7.2.8 | WP_013549774.1 | -
N-acetyl-g-glutamyl-phosphate reductase | N-Acetyl-L-glutamate 5-semialdehyde + Nicotinamide adenine dinucleotide phosphate + Phosphate <=> N-Acetyl-L-glutamyl 5-phosphate + H+ + Nicotinamide adenine dinucleotide phosphate - reduced | cytosol | 1.2.1.38 | WP_013549768.1 | -
Acetylornithine transaminase | N2-Acetyl-L-ornithine + 2-Oxoglutarate <=> N-Acetyl-L-glutamate 5-semialdehyde + L-Glutamate | cytosol | 2.6.1.11 | WP_013549770.1 or WP_013551485.1 | -
N-acetylornithine deacetylase | N-Acetyl-L-glutamate 5-semialdehyde + H2O => Acetate + L-Glutamate 5-semialdehyde | cytosol | - | WP_013549775.1 | -
L-glutamate 5-semialdehyde dehydratase (spontaneous) | L-Glutamate 5-semialdehyde => 1-Pyrroline-5-carboxylate + H+ + H2O | cytosol | - | none (spontaneous) | -
1-pyrroline-5-carboxylate dehydrogenase | 1-Pyrroline-5-carboxylate + 2 H2O + Nicotinamide adenine dinucleotide => L-Glutamate + H+ + Nicotinamide adenine dinucleotide - reduced | cytosol | 1.5.1.12 | WP_013551024.1 | -
Glutamate 5-kinase | ATP + L-Glutamate => ADP + L-Glutamate 5-phosphate | cytosol | 2.7.2.11 | WP_013549772.1 or WP_013550494.1 | -
Glutamate-5-semialdehyde dehydrogenase | L-Glutamate 5-phosphate + H+ + Nicotinamide adenine dinucleotide phosphate - reduced => L-Glutamate 5-semialdehyde + Nicotinamide adenine dinucleotide phosphate + Phosphate | cytosol | 1.2.1.41 | WP_013549771.1 or WP_013550493.1 | -
Pyrroline-5-carboxylate reductase | 1-Pyrroline-5-carboxylate + 2 H+ + Nicotinamide adenine dinucleotide phosphate - reduced => Nicotinamide adenine dinucleotide phosphate + L-Proline | cytosol | 1.5.1.2 | WP_013549769.1 or WP_013550495.1 | -
Pyrroline-5-carboxylate reductase(nadh) | 1-Pyrroline-5-carboxylate + 2 H+ + Nicotinamide adenine dinucleotide - reduced => Nicotinamide adenine dinucleotide + L-Proline | cytosol | 1.5.99.8 | WP_013549769.1 | -
Ornithine cyclodeaminase | Ornithine => Ammonium + L-Proline | cytosol | 4.3.1.12 | WP_013552651.1 | -
Ornithine transaminase | 2-Oxoglutarate + Ornithine => L-Glutamate + L-Glutamate 5-semialdehyde | cytosol | 2.6.1.13 | WP_013551361.1 or WP_013551485.1 | -
Aminopeptidase (pro-gly) | H2O + L-Prolinylglycine => Glycine + L-Proline | cytosol | - | WP_013551504.1 or WP_013552463.1 | -
Carbamoyl-phosphate synthase (glutamine-hydrolysing) | 2 ATP + L-Glutamine + H2O + Bicarbonate => 2 ADP + Carbamoyl phosphate + L-Glutamate + 2 H+ + Phosphate | cytosol | 6.3.5.5 | WP_013548936.1 or WP_013549430.1 or (WP_013548936.1 and WP_013549430.1) | -
Succinate-semialdehyde dehydrogenase (NAD) | H2O + Nicotinamide adenine dinucleotide + Succinic semialdehyde => 2 H+ + Nicotinamide adenine dinucleotide - reduced + Succinate | cytosol | 1.2.1.24 | WP_013549255.1 or WP_013551683.1 or WP_013552668.1 or WP_013552671.1 | -
Succinate-semialdehyde dehydrogenase (NADP) | H2O + Nicotinamide adenine dinucleotide phosphate + Succinic semialdehyde => 2 H+ + Nicotinamide adenine dinucleotide phosphate - reduced + Succinate | cytosol | 1.2.1.79 | WP_013549255.1 or WP_013551683.1 or WP_013552668.1 or WP_013552671.1 | -
Glutathionylspermidine amidase | Glutathionylspermidine + H2O => Reduced glutathione + Spermidine | cytosol | 3.5.1.-, 3.5.1.78 | WP_013551329.1 | -
Glutathionylspermidine synthetase | ATP + Reduced glutathione + Spermidine => ADP + Glutathionylspermidine + H+ + Phosphate | cytosol | 6.3.1.8, 6.3.1.9 | WP_013551329.1 | -

Subsystem: Arginine and proline metabolism